# Vesicle trafficking > endocytic trafficking > ESCRT-mediated sorting > ESCRT-I complex > component VPS23

Organism: Physcomitrium patens
Source: MapMan bin assignment (PLAZA 5.0)

Genes assigned to this bin (1):
- LOC112293628 (protein ELC-like)

Identifier: 22.4.1.1.1
Parent bin: Vesicle trafficking > endocytic trafficking > ESCRT-mediated sorting > ESCRT-I complex
